Organism: Bos taurus

Inferred computationally, by protein orthology, from the curated human pathway; names of forms and residue numbers follow that pathway's proteins.

Steps (the source gives no order):

Reaction 1: MIA2 binds PREB
Equation: MIA2 + PREB => MIA2:PREB
Takes place in: endoplasmic reticulum membrane
Where:
  MIA2:PREB = complex of MIA2, PREB
Evidence (PubMed): 25202031

Reaction 2: CNIH1 binds TFGA and AREG precursors
Equation: TFGA, AREG precursors + CNIH1 => CNIH1:TFGA,AREG precursors
Takes place in: endoplasmic reticulum membrane
Where:
  TFGA, AREG precursors = any of AREG(20-252), TGFA
  CNIH1:TFGA,AREG precursors = complex of TFGA, AREG precursors, CNIH1
Evidence (PubMed): 17607000, 20533886

Reaction 3: TMED2:TMED10 tetramer binds GPI anchored proteins
Equation: TMED2:TMED10 tetramer + GPI-CD59, GPI-FOLR1 => TMED2:TMED10 tetramer:GPI-CD59, GPI-FOLR1
Takes place in: endoplasmic reticulum membrane
Where:
  TMED2:TMED10 tetramer = complex of 2 G5E666, 2 TMED10
  GPI-CD59, GPI-FOLR1 = any of GPI-FOLR1, GPI-CD59
  GPI-FOLR1: with L-serine amide at 201
  GPI-CD59: with L-asparagine amide at 102
  TMED2:TMED10 tetramer:GPI-CD59, GPI-FOLR1 = complex of TMED2:TMED10 tetramer, GPI-CD59, GPI-FOLR1
Evidence (PubMed): 19566487, 12237308, 18287528, 20427317, 9472029

Reaction 4: LMAN family proteins bind glycosylated cargo
Equation: glycosylated LMAN cargo [endoplasmic reticulum lumen] + LMAN family receptors [endoplasmic reticulum membrane] => LMAN receptor:glycosylated cargo [endoplasmic reticulum membrane]
Where:
  glycosylated LMAN cargo = any of (Glc)3(GlcNAc)2(Man)9-CTSC homologue F1N455, (Glc)3(GlcNAc)2(Man)9-CTSZ, SERPINA1 {N4-(N-acetylamino)glucosyl-L-asparagine}
  (Glc)3(GlcNAc)2(Man)9-CTSC homologue F1N455: with N4-(N-acetylamino)glucosyl-L-asparagine
  (Glc)3(GlcNAc)2(Man)9-CTSZ: with N4-(N-acetylamino)glucosyl-L-asparagine
  LMAN family receptors = any of LMAN1 hexamer, LMAN2, LMAN2L, LMAN1L
  LMAN1 hexamer = complex of 6 LMAN1
  LMAN receptor:glycosylated cargo = complex of LMAN family receptors, glycosylated LMAN cargo
Evidence (PubMed): 10652252, 18025080, 20477988, 10559958, 16129679, 9395526, 18283111, 22013193, 20533886

Reaction 5: Inner coat assembly and cargo binding
Equation: COPII cargo:receptors [endoplasmic reticulum membrane] + SEC23:SEC24 [cytosol] + SAR1B:GTP [endoplasmic reticulum membrane] => COPII cargo receptors:SAR1B:GTP:SEC23:SEC24 [endoplasmic reticulum membrane]
Where:
  COPII cargo:receptors = any of SEC23A:SEC24C,D:GOSR2,STX5, LMAN1:MCFD2:glycosylated FV, FVIII precursor, CNIH1:TFGA,AREG precursors, CNIH2,3:GRIA1, TMED2:TMED10 tetramer:GPI-CD59, GPI-FOLR1, LMAN receptor:glycosylated cargo
  SEC23A:SEC24C,D:GOSR2,STX5 = complex of SEC23A, GOSR2,STX5, SEC24C,D
  GOSR2,STX5 = any of GOSR2, STX5
  SEC24C,D = any of SEC24C, SEC24D
  LMAN1:MCFD2:glycosylated FV, FVIII precursor = complex of glycosylated FV, FVIII precursor, hexameric LMAN1:MCFD2
  glycosylated FV, FVIII precursor = any of F5(29-2224), F8
  hexameric LMAN1:MCFD2 = complex of 6 MCFD2, 6 LMAN1
  CNIH2,3:GRIA1 = complex of CNIH2,3, GRIA1
  CNIH2,3 = any of CNIH2 (RAB1B), A0A3Q1N038
  SEC23:SEC24 = complex of SEC23A, SEC24
  SEC24 = any of SEC24A, SEC24B, SEC24C, SEC24D
  SAR1B:GTP = complex of GTP, SAR1B
  COPII cargo receptors:SAR1B:GTP:SEC23:SEC24 = complex of SEC23:SEC24, COPII cargo:receptors, SAR1B:GTP
Evidence (PubMed): 10825291, 10982397
Follows, from another pathway: SAR1 Activation And Membrane Binding
Leads on, in another pathway, to: Loss of SAR1B GTPase; SEC16 complex binds SAR1B:GTP:SEC23:SEC24

Reaction 6: SEC4C,D bind GOSR2 and STX5
Equation: SEC23A [cytosol] + GOSR2,STX5 [endoplasmic reticulum membrane] + SEC24C,D [cytosol] => SEC23A:SEC24C,D:GOSR2,STX5 [endoplasmic reticulum membrane]
Evidence (PubMed): 18843296

Reaction 7: CNIH2,3 bind GRIA1
Equation: CNIH2,3 + GRIA1 => CNIH2,3:GRIA1
Takes place in: endoplasmic reticulum membrane
Evidence (PubMed): 19265014, 20533886, 20805473

Reaction 8: Hexameric LMAN1:MCFD2 bind glycosylated Factor V and VIII precursors
Equation: glycosylated FV, FVIII precursor [endoplasmic reticulum lumen] + hexameric LMAN1:MCFD2 [endoplasmic reticulum membrane] => LMAN1:MCFD2:glycosylated FV, FVIII precursor [endoplasmic reticulum membrane]
Evidence (PubMed): 23852824, 17010120, 20533886

Members (30): A0A3Q1N038, AREG, CD59, CNIH1, CTSZ, F1N455, F5, F8, FOLR1, G5E666, GOSR2, GRIA1, LMAN1, LMAN1L, LMAN2, LMAN2L, MCFD2, MIA2, PREB, RAB1B, SAR1B, SEC23A, SEC24A, SEC24B, SEC24C, SEC24D, SERPINA1, STX5, TGFA, TMED10

Name of the pathway: Cargo concentration in the ER
Reactome R-BTA-5694530

Part of: ER to Golgi Anterograde Transport

Evidence (PubMed): 12426382, 23378591, 25619253, 12941276, 21878990, 12819131, 22013193, 12941277, 20533886, 18843296